# Arachidonic acid metabolism - Kwoniella dejecticola
KEGG pathway kdj00590
Organism: Kwoniella dejecticola (Eukaryotes > Fungi > Basidiomycetes > Tremellomycetes)
The steps and any description are KEGG's general ones. This genome's genes are matched to them by orthology.
Class: Metabolism > Lipid metabolism

Reactions:
* Leukotriene A4 => Leukotriene B4. Leukotriene A4 + H2O <=> Leukotriene B4 (R03057, EC 3.3.2.6). Catalysed by leukotriene-A4 hydrolase: I303_105702 (28969422).
* Leukotriene C4 => Leukotriene D4. Leukotriene C4 + H2O <=> Leukotriene D4 + L-Glutamate (R09875, EC 3.4.19.14). Catalysed by gamma-glutamyltranspeptidase / glutathione hydrolase / leukotriene-C4 hydrolase: I303_101739 (28965824).
